L-leucine biosynthesis in Sphaerotilus natans subsp. natans DSM 6575

Class: Amino-acid biosynthesis. Proteins placed by automatic annotation (unreviewed entries).

Sub-pathway: L-leucine from 3-methyl-2-oxobutanoate
Step 1 of 4: 2-isopropylmalate synthase (EC 2.3.3.13). Genes: leuA (X805_20340, A0A059KMI2)
  3-methyl-2-oxobutanoate + acetyl-CoA + H2O = (2S)-2-isopropylmalate + CoA + H(+) [RHEA:21524]
Step 2 of 4: 3-isopropylmalate dehydratase (EC 4.2.1.33). Genes: leuD (X805_40960, A0A059KGE4), leuC (X805_40950, A0A059KGS0)
  (2R,3S)-3-isopropylmalate = (2S)-2-isopropylmalate [RHEA:32287]
Step 3 of 4: 3-isopropylmalate dehydrogenase (EC 1.1.1.85). Genes: leuB (X805_40970, A0A059KG10)
  (2R,3S)-3-isopropylmalate + NAD(+) = 4-methyl-2-oxopentanoate + CO2 + NADH [RHEA:32271]
Step 4 of 4: branched-chain-amino-acid transaminase (EC 2.6.1.42). Genes: ilvE (X805_40770, A0A059KFR7)
  L-valine + 2-oxoglutarate = 3-methyl-2-oxobutanoate + L-glutamate [RHEA:24813]
  L-isoleucine + 2-oxoglutarate = (S)-3-methyl-2-oxopentanoate + L-glutamate [RHEA:24801]
  L-leucine + 2-oxoglutarate = 4-methyl-2-oxopentanoate + L-glutamate [RHEA:18321]
